MapMan bin: Protein homeostasis > ubiquitin-proteasome system > 26S proteasome > 20S core particle > beta-type components > component beta type-5
Species: Musa acuminata
Database: MapMan bin assignment (PLAZA 5.0)
Identifier: 19.2.5.1.2.5
Parent bin: Protein homeostasis > ubiquitin-proteasome system > 26S proteasome > 20S core particle > beta-type components

Genes assigned to this bin (1):
- Ma09_g07530
